TNF signaling pathway - Bubalus kerabau (carabao)
KEGG pathway bke04668
Organism: Bubalus kerabau (carabao) (Eukaryotes > Animals > Mammals > Artiodactyla)
The steps and any description are KEGG's general ones. This genome's genes are matched to them by orthology.
Only part of this genome's gene assignments is listed here.
Class: Environmental Information Processing > Signal transduction

[Interactions and regulation (reference wiring, genes placed by orthology)]
* TNF activates TNFRSF1A.
* TNFRSF1A activates TRADD.
* TNFRSF1A dissociates from BAG4.
* TRAF2/TRAF5 activates MAP3K7, MAP3K14 and BIRC2/BIRC3.
* BIRC2/BIRC3 ubiquitinates RIPK1.
* RIPK1 activates IKBKG.
* MAP3K7 phosphorylates MAP2K4/MAP2K7, MAP2K3/MAP2K6 and IKBKB.
* MAP2K3/MAP2K6 phosphorylates MAPK12 group (MAPK12, MAPK11, MAPK14, MAPK13).
* MAPK12 group activates CEBPB.
* MAPK12 group acts indirectly on RPS6KA4.
* RPS6KA4 activates CREB1 group (CREB1, CREB3L1, CREB3L3, CREB3, CREB3L4, CREB3L2, ATF2, ATF4, CREB5, ATF6B, 129630924 [ATF4]).
* MAP2K4/MAP2K7 phosphorylates MAPK8/MAPK9/MAPK10.
* MAPK8/MAPK9/MAPK10 acts indirectly on JUN/FOS.
* MAPK8/MAPK9/MAPK10 activates ITCH by phosphorylation.
* ITCH inhibits CFLAR.
* CFLAR inhibits CASP8.
* CASP8 activates CASP7 and CASP3.
* IKBKB phosphorylates NFKBIA.
* NFKBIA dissociates from RELA/NFKB1.
* RELA/NFKB1 induces expression of CFLAR.
* MAP3K14 phosphorylates CHUK.
* MAP3K5 activates MAP2K4/MAP2K7.
* MAP2K1 phosphorylates MAPK1/MAPK3.
* MAPK1/MAPK3 acts indirectly on RPS6KA4.
* RIPK1 binds RIPK3.
* RIPK3 phosphorylates MLKL.
* MLKL activates PGAM5.
* RIPK1 activates FADD by phosphorylation.
* FADD activates CASP8.
* PGAM5 activates DNM1L by dephosphorylation.
* TNF activates TNFRSF1B.
* TNFRSF1B activates TRAF2 and DAB2IP.
* TNFRSF1B indirectly activates IRF1.
* TRAF2 activates PIK3CA group (PIK3CA, PIK3CB, PIK3CD, PIK3R2, PIK3R1, PIK3R3), MAP3K14 and BIRC2/BIRC3.
* MAP3K14 phosphorylates IKBKG/IKBKB/CHUK.
* IKBKG/IKBKB/CHUK phosphorylates NFKBIA.
* PIK3CA group acts indirectly on AKT2/AKT1/AKT3 (phosphorylation).
* BIRC2/BIRC3 activates RIPK1.
* RIPK1 activates MAP2K3.
* MAP2K3 phosphorylates MAPK12 group.
* DAB2IP acts indirectly on MAPK8/MAPK9/MAPK10.
* MAPK8/MAPK9/MAPK10 phosphorylates JUN.
* IRF1 induces expression of 129651528 [IFNB]/129651532 [IFNB].

[Genes]
* PIK3CA (129643848): phosphatidylinositol-4,5-bisphosphate 3-kinase catalytic subunit alpha/beta/delta [K00922; EC 2.7.1.153]
* PIK3CB (129644127): phosphatidylinositol-4,5-bisphosphate 3-kinase catalytic subunit alpha/beta/delta [K00922; EC 2.7.1.153]
* PIK3CD (129653077): phosphatidylinositol-4,5-bisphosphate 3-kinase catalytic subunit alpha/beta/delta [K00922; EC 2.7.1.153]
* 129628034: matrix metalloproteinase-3 (stromelysin 1, progelatinase) [K01394; EC 3.4.24.17]
* CASP3 (129643179): caspase 3 [K02187; EC 3.4.22.56]
* FADD (129652227): FAS-associated death domain protein [K02373]
* NFKB1 (129657537): nuclear factor NF-kappa-B p105 subunit [K02580]
* PIK3R2 (129623668): phosphoinositide-3-kinase regulatory subunit alpha/beta/delta [K02649]
* PIK3R1 (129633234): phosphoinositide-3-kinase regulatory subunit alpha/beta/delta [K02649]
* PIK3R3 (129655509): phosphoinositide-3-kinase regulatory subunit alpha/beta/delta [K02649]
* RIPK1 (129645375): receptor-interacting serine/threonine-protein kinase 1 [K02861; EC 2.7.11.1]
* TNF (129647542): tumor necrosis factor superfamily, member 2 [K03156]
* TNFRSF1A (129643811): tumor necrosis factor receptor superfamily member 1A [K03158]
* TRADD (129631798): tumor necrosis factor receptor type 1-associated DEATH domain protein [K03171]
* TRAF1 (129650724): TNF receptor-associated factor 1 [K03172]
* TRAF2 (129623754): TNF receptor-associated factor 2 [K03173; EC 2.3.2.27]
* TRAF3 (129634159): TNF receptor-associated factor 3 [K03174]
* MAP2K1 (129620923): mitogen-activated protein kinase kinase 1 [K04368; EC 2.7.12.2]
* MAPK1 (129629641): mitogen-activated protein kinase 1/3 [K04371; EC 2.7.11.24]
* MAPK3 (129637806): mitogen-activated protein kinase 1/3 [K04371; EC 2.7.11.24]
* 129630924: cyclic AMP-dependent transcription factor ATF-4 [K04374]
* ATF4 (129642326): cyclic AMP-dependent transcription factor ATF-4 [K04374]
* FOS (129621813): proto-oncogene protein c-fos [K04379]
* FAS (129636661): tumor necrosis factor receptor superfamily member 6 [K04390]
* CASP7 (129636644): caspase 7 [K04397; EC 3.4.22.60]
* CASP8 (129646629): caspase 8 [K04398; EC 3.4.22.61]
* TAB1 (129642410): TAK1-binding protein 1 [K04403]
* TAB2 (129620132): TAK1-binding protein 2 [K04404]
* MAP3K5 (129620053): mitogen-activated protein kinase kinase kinase 5 [K04426; EC 2.7.11.25]
* MAP3K7 (129619945): mitogen-activated protein kinase kinase kinase 7 [K04427; EC 2.7.11.25]
* MAP2K4 (129649259): mitogen-activated protein kinase kinase 4 [K04430; EC 2.7.12.2]
* MAP2K7 (129626534): mitogen-activated protein kinase kinase 7 [K04431; EC 2.7.12.2]
* MAP2K3 (129649166): mitogen-activated protein kinase kinase 3 [K04432; EC 2.7.12.2]
* MAP2K6 (129648559): mitogen-activated protein kinase kinase 6 [K04433; EC 2.7.12.2]
* MAPK8 (129621619): mitogen-activated protein kinase 8/9/10 (c-Jun N-terminal kinase) [K04440; EC 2.7.11.24]
* MAPK9 (129622338): mitogen-activated protein kinase 8/9/10 (c-Jun N-terminal kinase) [K04440; EC 2.7.11.24]
* MAPK10 (129658072): mitogen-activated protein kinase 8/9/10 (c-Jun N-terminal kinase) [K04440; EC 2.7.11.24]
* MAPK12 (129636274): p38 MAP kinase [K04441; EC 2.7.11.24]
* MAPK11 (129636337): p38 MAP kinase [K04441; EC 2.7.11.24]
* MAPK14 (129645985): p38 MAP kinase [K04441; EC 2.7.11.24]
* MAPK13 (129645986): p38 MAP kinase [K04441; EC 2.7.11.24]
* JUN (129655379): transcription factor AP-1 [K04448]
* ATF2 (129646261): cyclic AMP-dependent transcription factor ATF-2 [K04450]
* AKT2 (129630832): RAC serine/threonine-protein kinase [K04456; EC 2.7.11.1]
* AKT1 (129633877): RAC serine/threonine-protein kinase [K04456; EC 2.7.11.1]
* AKT3 (129652971): RAC serine/threonine-protein kinase [K04456; EC 2.7.11.1]
* MAP3K14 (129648882): mitogen-activated protein kinase kinase kinase 14 [K04466; EC 2.7.11.25]
* CHUK (129636846): inhibitor of nuclear factor kappa-B kinase subunit alpha [K04467; EC 2.7.11.10]
* IL1B (129622427): interleukin 1 beta [K04519]
* SOCS3 (129648704): suppressor of cytokine signaling 3 [K04696]
* CFLAR (129646628): CASP8 and FADD-like apoptosis regulator [K04724]
* XIAP (129639895): E3 ubiquitin-protein ligase XIAP [K04725; EC 2.3.2.27]
* NFKBIA (129634376): NF-kappa-B inhibitor alpha [K04734]
* RELA (129652322): transcription factor p65 [K04735]
* TNFRSF1B (129653036): tumor necrosis factor receptor superfamily member 1B [K05141]
* IL18R1 (129622806): interleukin 18 receptor 1 [K05173]
* IL6 (129659014): interleukin 6 [K05405]
* 129651528: interferon beta-3 [K05415]
* 129651532: interferon beta-3 [K05415]
* LIF (129630036): leukemia inhibitory factor [K05419]
* CSF2 (129642099): granulocyte-macrophage colony-stimulating factor [K05427]
* IL15 (129630011): interleukin 15 [K05433]
* VEGFD (129640263): vascular endothelial growth factor C/D [K05449]
* VEGFC (129643218): vascular endothelial growth factor C/D [K05449]
* CSF1 (129654992): macrophage colony-stimulating factor 1 [K05453]
* 129657279: growth-regulated protein homolog gamma [K05505]
* 129657276: C-X-C motif chemokine 5/6 [K05506]
* CX3CL1 (129630603): C-X3-C motif chemokine 1 [K05508]
* ITCH (129625865): E3 ubiquitin-protein ligase Itchy [K05632; EC 2.3.2.26]
* CREB1 (129646699): cyclic AMP-responsive element-binding protein 1 [K05870]
* JAG1 (129625282): jagged-1 [K06052]
* ADAM17 (129623472): disintegrin and metalloproteinase domain-containing protein 17 [K06059; EC 3.4.24.86]
* 129625677: intercellular adhesion molecule 1 [K06490]
* SELE (129653978): selectin, endothelial cell [K06494]
* IKBKB (129642972): inhibitor of nuclear factor kappa-B kinase subunit beta [K07209; EC 2.7.11.10]
* IKBKG (129639558): inhibitor of nuclear factor kappa-B kinase subunit gamma [K07210]
* MMP14 (129621076): matrix metalloproteinase-14 (membrane-inserted) [K07763; EC 3.4.24.80]
* CYLD (129631946): ubiquitin carboxyl-terminal hydrolase CYLD [K08601; EC 3.4.19.12]
* RIPK3 (129620420): receptor-interacting serine/threonine-protein kinase 3 [K08847; EC 2.7.11.1]
* MLKL (129631222): mixed lineage kinase domain-like [K08849; EC 2.7.11.1]
* JUNB (129625280): transcription factor jun-B [K09028]
* CREB5 (129659281): cyclic AMP-responsive element-binding protein 5 [K09047]
* CREB3L1 (129627625): cyclic AMP-responsive element-binding protein 3 [K09048]
* CREB3L3 (129642077): cyclic AMP-responsive element-binding protein 3 [K09048]
* CREB3 (129650223): cyclic AMP-responsive element-binding protein 3 [K09048]
* CREB3L4 (129654705): cyclic AMP-responsive element-binding protein 3 [K09048]
* CREB3L2 (129659554): cyclic AMP-responsive element-binding protein 3 [K09048]
* ATF6B (129645770): cyclic AMP-dependent transcription factor ATF-6 beta [K09049]
* BCL3 (129631831): B-cell CLL/lymphoma 3 protein [K09258]
* IRF1 (129628438): interferon regulatory factor 1 [K09444]
* BAG4 (129643005): BCL2-associated athanogene 4 [K09558]
* TRAF5 (129653405): TNF receptor-associated factor 5 [K09849]
* CEBPB (129626084): CCAAT/enhancer binding protein (C/EBP), beta [K10048]
* NOD2 (129631945): nucleotide-binding oligomerization domain-containing protein 2 [K10165]
* TNFAIP3 (129620064): tumor necrosis factor, alpha-induced protein 3 [K11859; EC 3.4.19.12]
* PTGS2 (129653372): prostaglandin-endoperoxide synthase 2 [K11987; EC 1.14.99.1]
* CCL5 (129651399): C-C motif chemokine 5 [K12499]
* CXCL10 (129657995): C-X-C motif chemokine 10 [K12671]
* TAB3 (129639237): TAK1-binding protein 3 [K12793]
* 129651384: C-C motif chemokine 2 [K14624]
* CCL20 (129647874): C-C motif chemokine 20 [K14625]
* PGAM5 (129630367): serine/threonine-protein phosphatase PGAM5 [K15637; EC 3.1.3.16]
* BIRC2 (129628094): baculoviral IAP repeat-containing protein 2/3 [K16060]
* BIRC3 (129628097): baculoviral IAP repeat-containing protein 2/3 [K16060]
* EDN1 (129647416): endothelin-1 [K16366]
* RPS6KA4 (129652374): ribosomal protein S6 kinase alpha-4 [K16510; EC 2.7.11.1]
* DNM1L (129646859): dynamin 1-like protein [K17065; EC 3.6.5.5]
* DAB2IP (129623496): disabled homolog 2-interacting protein [K19901]
* FRMD8 (129652336): FERM domain-containing protein 8 [K23972]
